One subsystem of EMBL GEMs Rhizobium etli CFN 42, a genome-scale metabolic model of Rhizobium etli CFN 42: 57 reactions and 30 genes.
The model file names no subsystems; reactions are grouped by the subsystem or pathway that their identifiers have in BiGG, VMH, KEGG or MetaCyc, so a group may be only a fragment of its pathway.

reaction | equation | compartment | EC | gene rule | PMID
Acyl-CoA dehydrogenase (butanoyl-CoA) | Butanoyl-CoA + FAD <-> Crotonoyl-CoA + FADH2 | cytosol | 1.3.99.3 | WP_011423926.1 or WP_011424958.1 or WP_011427696.1 | -
3-hydroxyacyl-CoA dehydratase (3-hydroxybutanoyl-CoA) | (S)-3-Hydroxybutanoyl-CoA <-> Crotonoyl-CoA + H2O | cytosol | 4.2.1.55 | WP_011423740.1 or WP_011424253.1 or WP_011424900.1 | -
Acyl-CoA dehydrogenase (hexanoyl-CoA) | FAD + Hexanoyl-CoA (n-C6:0CoA) <-> FADH2 + Trans-Hex-2-enoyl-CoA | cytosol | 1.3.99.3 | WP_011423926.1 or WP_011424958.1 or WP_011427696.1 | -
3-hydroxyacyl-CoA dehydratase (3-hydroxyhexanoyl-CoA) | (S)-3-Hydroxyhexanoyl-CoA <-> H2O + Trans-Hex-2-enoyl-CoA | cytosol | 4.2.1.74 | WP_011423740.1 or WP_011424253.1 or WP_011424900.1 | -
Acyl-CoA dehydrogenase (octanoyl-CoA) | FAD + Octanoyl-CoA (n-C8:0CoA) <-> FADH2 + Trans-Oct-2-enoyl-CoA | cytosol | 1.3.99.3 | WP_011423926.1 or WP_011424958.1 | -
3-hydroxyacyl-CoA dehydratase (3-hydroxyoctanoyl-CoA) | (S)-3-Hydroxyoctanoyl-CoA <-> H2O + Trans-Oct-2-enoyl-CoA | cytosol | 4.2.1.74 | WP_011423740.1 or WP_011424253.1 or WP_011424900.1 | -
Acyl-CoA dehydrogenase (dodecanoyl-CoA) | Dodecanoyl-CoA (n-C12:0CoA) + FAD -> Trans-Dodec-2-enoyl-CoA + FADH2 | cytosol | 1.3.99.3 | WP_011423926.1 or WP_011424958.1 | -
3-hydroxyacyl-CoA dehydratase (3-hydroxydodecanoyl-CoA) | (S)-3-Hydroxydodecanoyl-CoA <-> Trans-Dodec-2-enoyl-CoA + H2O | cytosol | 4.2.1.74 | WP_011423740.1 or WP_011424253.1 or WP_011424900.1 | -
Acyl-CoA dehydrogenase (tetradecanoyl-CoA) | FAD + Tetradecanoyl-CoA (n-C14:0CoA) <-> FADH2 + Trans-Tetradec-2-enoyl-CoA | cytosol | 1.3.99.3 | WP_011423926.1 or WP_011424958.1 | -
3-cis-2-trans-enoyl-CoA isomerase | Tetradecenoyl-CoA (n-C14:1CoA) <-> Trans-Tetradec-2-enoyl-CoA | cytosol | 5.3.3.8 | WP_011423819.1 or WP_011424253.1 or WP_011424900.1 | -
3-hydroxyacyl-CoA dehydratase (3-hydroxytetradecanoyl-CoA) | (S)-3-Hydroxytetradecanoyl-CoA <-> H2O + Trans-Tetradec-2-enoyl-CoA | cytosol | 4.2.1.74 | WP_011423740.1 or WP_011424253.1 or WP_011424900.1 | -
Acyl-CoA dehydrogenase (octadecanoyl-CoA) | FAD + Stearoyl-CoA (n-C18:0CoA) <-> FADH2 + Trans-Octadec-2-enoyl-CoA | cytosol | - | WP_011423926.1 or WP_011424958.1 | -
3-cis-2-trans-enoyl-CoA isomerase | Octadecenoyl-CoA (n-C18:1CoA) <-> Trans-Octadec-2-enoyl-CoA | cytosol | 5.3.3.8 | WP_011423819.1 or WP_011424253.1 or WP_011424900.1 | -
3-hydroxyacyl-CoA dehydratase (3-hydroxyoctadecanoyl-CoA) | (S)-3-Hydroxyoctadecanoyl-CoA <-> H2O + Trans-Octadec-2-enoyl-CoA | cytosol | 4.2.1.134 | WP_011424253.1 or WP_011424900.1 | -
3-cis-2-trans-enoyl-CoA isomerase | Hexadecenoyl-CoA (n-C16:1CoA) <-> Trans-Hexadec-2-enoyl-CoA | cytosol | 5.3.3.8 | WP_011423819.1 or WP_011424253.1 or WP_011424900.1 | -
Acyl-CoA dehydrogenase (hexadecanoyl-CoA) | FAD + Palmitoyl-CoA (n-C16:0CoA) <-> FADH2 + Trans-Hexadec-2-enoyl-CoA | cytosol | 1.3.99.3 | WP_011423926.1 or WP_011424958.1 | -
3-hydroxyacyl-CoA dehydratase (3-hydroxyhexadecanoyl-CoA) | (S)-3-Hydroxyhexadecanoyl-CoA <-> H2O + Trans-Hexadec-2-enoyl-CoA | cytosol | 4.2.1.74 | WP_011423740.1 or WP_011424253.1 or WP_011424900.1 | -
Acetyl-CoA C-acetyltransferase | 2 Acetyl-CoA <-> Acetoacetyl-CoA + CoA | cytosol | 2.3.1.9 | WP_011423927.1 or WP_011427205.1 or WP_011428057.1 or WP_042120039.1 | -
3-hydroxyacyl-CoA dehydrogenase (acetoacetyl-CoA) | Acetoacetyl-CoA + H+ + NADH <-> (S)-3-Hydroxybutanoyl-CoA + NAD+ | cytosol | 1.1.1.35 | WP_011426994.1 or WP_011427752.1 | -
3-hydroxyacyl-CoA dehydrogenase (acetoacetyl-CoA) | (S)-3-Hydroxybutanoyl-CoA + NAD+ -> Acetoacetyl-CoA + H+ + NADH | cytosol | 1.1.1.35 | WP_011423819.1 or WP_011427694.1 | -
3-ketoacyl-CoA thiolase | Acetoacetyl-CoA + CoA -> 2 Acetyl-CoA | cytosol | 2.3.1.9 | WP_011427695.1 | -
Acetyl-CoA C-acyltransferase (butanoyl-CoA) (r) | Acetyl-CoA + Butanoyl-CoA <-> 3-Oxohexanoyl-CoA + CoA | cytosol | 2.3.1.9 | WP_011423927.1 or WP_011427205.1 or WP_042120039.1 | -
3-hydroxyacyl-CoA dehydrogenase (3-oxohexanoyl-CoA) | 3-Oxohexanoyl-CoA + H+ + NADH <-> (S)-3-Hydroxyhexanoyl-CoA + NAD+ | cytosol | 1.1.1.35 | WP_011426994.1 or WP_011427752.1 | -
3-hydroxyacyl-CoA dehydrogenase (3-oxohexanoyl-CoA) | (S)-3-Hydroxyhexanoyl-CoA + NAD+ -> 3-Oxohexanoyl-CoA + H+ + NADH | cytosol | 1.1.1.35 | WP_011423819.1 or WP_011427694.1 | -
Acetyl-CoA C-acyltransferase (hexanoyl-CoA) (r) | Acetyl-CoA + Hexanoyl-CoA (n-C6:0CoA) <-> 3-Oxooctanoyl-CoA + CoA | cytosol | 2.3.1.9 | WP_011423927.1 or WP_042120039.1 | -
3-hydroxyacyl-CoA dehydrogenase (3-oxooctanoyl-CoA) | 3-Oxooctanoyl-CoA + H+ + NADH <-> (S)-3-Hydroxyoctanoyl-CoA + NAD+ | cytosol | 1.1.1.35 | WP_011426994.1 or WP_011427752.1 | -
3-hydroxyacyl-CoA dehydrogenase (3-oxooctanoyl-CoA) | (S)-3-Hydroxyoctanoyl-CoA + NAD+ -> 3-Oxooctanoyl-CoA + H+ + NADH | cytosol | 1.1.1.35 | WP_011423819.1 or WP_011427694.1 | -
Acetyl-CoA C-acyltransferase (octanoyl-CoA) (r) | Acetyl-CoA + Octanoyl-CoA (n-C8:0CoA) <-> 3-Oxodecanoyl-CoA + CoA | cytosol | 2.3.1.9 | WP_011423927.1 or WP_042120039.1 | -
3-hydroxyacyl-CoA dehydrogenase (3-oxodecanoyl-CoA) | 3-Oxodecanoyl-CoA + H+ + NADH <-> (S)-3-Hydroxydecanoyl-CoA + NAD+ | cytosol | 1.1.1.35 | WP_011426994.1 or WP_011427752.1 | -
3-hydroxyacyl-CoA dehydratase (3-hydroxydecanoyl-CoA) | (S)-3-Hydroxydecanoyl-CoA <-> Trans-Dec-2-enoyl-CoA + H2O | cytosol | 4.2.1.74 | WP_011423740.1 or WP_011424253.1 or WP_011424900.1 | -
Acyl-CoA dehydrogenase (decanoyl-CoA) | Decanoyl-CoA (n-C10:0CoA) + FAD <-> Trans-Dec-2-enoyl-CoA + FADH2 | cytosol | 1.3.99.3 | WP_011423926.1 or WP_011424958.1 | -
3-hydroxyacyl-CoA dehydrogenase (3-oxodecanoyl-CoA) | (S)-3-Hydroxydecanoyl-CoA + NAD+ -> 3-Oxodecanoyl-CoA + H+ + NADH | cytosol | 1.1.1.35 | WP_011423819.1 or WP_011427694.1 | -
Acetyl-CoA C-acyltransferase (dodecanoyl-CoA) (r) | Acetyl-CoA + Dodecanoyl-CoA (n-C12:0CoA) <-> 3-Oxotetradecanoyl-CoA + CoA | cytosol | 2.3.1.9 | WP_011423927.1 or WP_042120039.1 | -
3-hydroxyacyl-CoA dehydrogenase (3-oxotetradecanoyl-CoA) | 3-Oxotetradecanoyl-CoA + H+ + NADH <-> (S)-3-Hydroxytetradecanoyl-CoA + NAD+ | cytosol | 1.1.1.35 | WP_011426994.1 or WP_011427752.1 | -
3-hydroxyacyl-CoA dehydrogenase (3-oxotetradecanoyl-CoA) | (S)-3-Hydroxytetradecanoyl-CoA + NAD+ -> 3-Oxotetradecanoyl-CoA + H+ + NADH | cytosol | 1.1.1.35 | WP_011423819.1 or WP_011427694.1 | -
Acetyl-CoA C-acyltransferase (tetradecanoyl-CoA) (r) | Acetyl-CoA + Tetradecanoyl-CoA (n-C14:0CoA) <-> 3-Oxohexadecanoyl-CoA + CoA | cytosol | 2.3.1.9 | WP_011423927.1 or WP_042120039.1 | -
3-hydroxyacyl-CoA dehydrogenase (3-oxohexadecanoyl-CoA) | 3-Oxohexadecanoyl-CoA + H+ + NADH <-> (S)-3-Hydroxyhexadecanoyl-CoA + NAD+ | cytosol | 1.1.1.35 | WP_011426994.1 or WP_011427752.1 | -
3-hydroxyacyl-CoA dehydrogenase (3-oxohexadecanoyl-CoA) | (S)-3-Hydroxyhexadecanoyl-CoA + NAD+ -> 3-Oxohexadecanoyl-CoA + H+ + NADH | cytosol | 1.1.1.35 | WP_011423819.1 or WP_011427694.1 | -
Acetyl-CoA acyltransferase (hexadecanoyl-CoA), (r) | 3-Oxooctadecanoyl-CoA + CoA <-> Acetyl-CoA + Palmitoyl-CoA (n-C16:0CoA) | cytosol | - | WP_011423927.1 | -
Acetyl-CoA carboxylase | Acetyl-CoA + ATP + Bicarbonate -> ADP + H+ + Malonyl-CoA + Phosphate | cytosol | 6.4.1.2 | WP_011423428.1 and WP_011425156.1 and WP_011425157.1 and WP_011427025.1 | -
Malonyl-CoA-ACP transacylase | Acyl carrier protein + Malonyl-CoA <-> CoA + Malonyl-[acyl-carrier protein] | cytosol | 2.3.1.86 | WP_042119220.1 | -
Fatty acid biosynthesis (n-C12:0) | Acetoacetyl-ACP + 14 H+ + 4 Malonyl-[acyl-carrier protein] + 10 NADPH -> 4 Acyl carrier protein + 4 CO2 + Dodecanoyl-ACP (n-C12:0ACP) + 5 H2O + 10 NADP+ | cytosol | - | (WP_011423503.1 and WP_011423504.1 and WP_011423505.1 and WP_011424777.1) or (WP_011423503.1 and WP_011423505.1 and WP_011424777.1 and WP_011424778.1) or (WP_011423504.1 and WP_011423505.1 and WP_011424777.1 and WP_011425733.1) or (WP_011423505.1 and WP_011424777.1 and WP_011424778.1 and WP_011425733.1) | -
Acetyl-CoA ACP transacylase | Acyl carrier protein + Acetyl-CoA <-> Acetyl-ACP + CoA | cytosol | 2.3.1.86 | WP_011423504.1 or WP_011424103.1 or WP_011424778.1 or WP_011424863.1 or (WP_003547058.1 and WP_011424863.1) | -
Beta-ketoacyl-ACP synthase | Acetyl-ACP + H+ + Malonyl-[acyl-carrier protein] -> Acyl carrier protein + Acetoacetyl-ACP + CO2 | cytosol | 2.3.1.86 | WP_011423504.1 or WP_011424778.1 or WP_011424863.1 or WP_011425731.1 | -
Fatty acid biosynthesis (n-C14:0) | Acetoacetyl-ACP + 17 H+ + 5 Malonyl-[acyl-carrier protein] + 12 NADPH -> 5 Acyl carrier protein + 5 CO2 + 6 H2O + Myristoyl-ACP (n-C14:0ACP) + 12 NADP+ | cytosol | - | (WP_011423503.1 and WP_011423504.1 and WP_011423505.1 and WP_011424777.1) or (WP_011423503.1 and WP_011423505.1 and WP_011424777.1 and WP_011424778.1) or (WP_011423504.1 and WP_011423505.1 and WP_011424777.1 and WP_011425733.1) or (WP_011423505.1 and WP_011424777.1 and WP_011424778.1 and WP_011425733.1) | -
Fatty acid biosynthesis (n-C14:1) | Acetoacetyl-ACP + 16 H+ + 5 Malonyl-[acyl-carrier protein] + 11 NADPH -> 5 Acyl carrier protein + 5 CO2 + 6 H2O + 11 NADP+ + Cis-tetradec-7-enoyl-[acyl-carrier protein] (n-C14:1) | cytosol | - | WP_011423503.1 and WP_011423504.1 and WP_011423505.1 and WP_011424777.1 and WP_011425733.1 | -
Fatty acid biosynthesis (n-C16:0) | Acetoacetyl-ACP + 20 H+ + 6 Malonyl-[acyl-carrier protein] + 14 NADPH -> 6 Acyl carrier protein + 6 CO2 + 7 H2O + 14 NADP+ + Palmitoyl-ACP (n-C16:0ACP) | cytosol | - | (WP_011423503.1 and WP_011423504.1 and WP_011423505.1 and WP_011424777.1) or (WP_011423503.1 and WP_011423505.1 and WP_011424777.1 and WP_011424778.1) or (WP_011423504.1 and WP_011423505.1 and WP_011424777.1 and WP_011425733.1) or (WP_011423505.1 and WP_011424777.1 and WP_011424778.1 and WP_011425733.1) | -
Fatty acid biosynthesis (n-C16:1) | Acetoacetyl-ACP + 19 H+ + 6 Malonyl-[acyl-carrier protein] + 13 NADPH -> 6 Acyl carrier protein + 6 CO2 + 7 H2O + Cis-hexadec-9-enoyl-[acyl-carrier protein] (n-C16:1) + 13 NADP+ | cytosol | - | WP_011423503.1 and WP_011423504.1 and WP_011423505.1 and WP_011424777.1 and WP_011425733.1 | -
Fatty acid biosynthesis (n-C18:1) | Acetoacetyl-ACP + 22 H+ + 7 Malonyl-[acyl-carrier protein] + 15 NADPH -> 7 Acyl carrier protein + 7 CO2 + 8 H2O + 15 NADP+ + Cis-octadec-11-enoyl-[acyl-carrier protein] (n-C18:1) | cytosol | - | WP_011423503.1 and WP_011423504.1 and WP_011423505.1 and WP_011424777.1 and WP_011424778.1 and WP_011425733.1 | -
3-hydroxy-myristoyl-ACP synthesis | Dodecanoyl-ACP (n-C12:0ACP) + 2 H+ + Malonyl-[acyl-carrier protein] + NADPH -> (R)-3-Hydroxytetradecanoyl-[acyl-carrier protein] + Acyl carrier protein + CO2 + NADP+ | cytosol | - | (WP_011423504.1 and WP_011424777.1) or (WP_011424777.1 and WP_011424778.1) | -
Beta-ketoacyl-ACP synthase (2) | Acetyl-CoA + H+ + Malonyl-[acyl-carrier protein] -> Acetoacetyl-ACP + CO2 + CoA | cytosol | 2.3.1.180 | WP_011424778.1 or WP_011424863.1 | -
Malonyl-ACP decarboxylase | H+ + Malonyl-[acyl-carrier protein] -> Acetyl-ACP + CO2 | cytosol | 4.1.1.87 | WP_011423504.1 or WP_011424778.1 or WP_011424863.1 | -
Acetyl-CoA C-acyltransferase (decanoyl-CoA) (r) | 3-Oxododecanoyl-CoA + CoA -> Acetyl-CoA + Decanoyl-CoA (n-C10:0CoA) | cytosol | 2.3.1.9 | WP_011423927.1 or WP_042120039.1 | -
3-hydroxyacyl-CoA dehydrogenase (3-oxododecanoyl-CoA) | 3-Oxododecanoyl-CoA + H+ + NADH <-> (S)-3-Hydroxydodecanoyl-CoA + NAD+ | cytosol | 1.1.1.35 | WP_011426994.1 or WP_011427752.1 | -
3-hydroxyacyl-CoA dehydrogenase (3-oxododecanoyl-CoA) | (S)-3-Hydroxydodecanoyl-CoA + NAD+ -> 3-Oxododecanoyl-CoA + H+ + NADH | cytosol | 1.1.1.35 | WP_011423819.1 or WP_011427694.1 | -
3-hydroxyacyl-CoA dehydrogenase (3-oxooctadecanoyl-CoA), peroxisomal | 3-Oxooctadecanoyl-CoA + H+ + NADH <-> (S)-3-Hydroxyoctadecanoyl-CoA + NAD+ | cytosol | 1.1.1.35 | WP_011426994.1 or WP_011427752.1 | -
3-hydroxyacyl-CoA dehydrogenase (3-oxooctadecanoyl-CoA) | (S)-3-Hydroxyoctadecanoyl-CoA + NAD+ -> 3-Oxooctadecanoyl-CoA + H+ + NADH | cytosol | 1.1.1.35 | WP_011423819.1 | -

Subsystem: Membrane Lipid Metabolism